A KEGG organism pathway
Organism: Bacillus cereus biovar anthracis CI (Prokaryotes > Bacteria > Bacilli > Bacillus)
The steps and any description are KEGG's general ones. This genome's genes are matched to them by orthology.

Reaction sequence 1:
1) Acetyl-CoA <=> Acetyl phosphate. Acetyl-CoA + Orthophosphate <=> CoA + Acetyl phosphate (R00230, EC 2.3.1.8). Catalysed by phosphate acetyltransferase: pta (BACI_c53820).
2) Acetyl phosphate <=> Acetate. ATP + Acetate <=> ADP + Acetyl phosphate (R00315, EC 2.7.2.1). Catalysed by acetate kinase: ackA2 (BACI_c46330).

Reaction sequence 2 (genes listed for only part of it):
1) Acetyl-CoA => Pyruvate. 2 Reduced ferredoxin + Acetyl-CoA + CO2 + 2 H+ <=> 2 Oxidized ferredoxin + Pyruvate + CoA (R01196, EC 1.2.7.11). Catalysed by 2-oxoglutarate/2-oxoacid ferredoxin oxidoreductase subunit alpha: porA (BACI_c37240); 2-oxoglutarate/2-oxoacid ferredoxin oxidoreductase subunit beta: porB (BACI_c37230).
2) Pyruvate => Phosphoenolpyruvate. Reaction R00199 or R00206. No gene is listed for this step.
3) Phosphoenolpyruvate => Oxaloacetate. Reaction R00345. No gene is listed for this step.
- Alternative to steps 2-3: Pyruvate => Oxaloacetate. ATP + Pyruvate + HCO3- <=> ADP + Orthophosphate + Oxaloacetate (R00344, EC 6.4.1.1). Catalysed by pyruvate carboxylase: pyc (BACI_c39040).
4) Oxaloacetate => (S)-Malate. (S)-Malate + NAD+ <=> Oxaloacetate + NADH + H+ (R00342, EC 1.1.1.37). Catalysed by malate dehydrogenase: mdh1 (BACI_c45840).
5) (S)-Malate <=> Fumarate. (S)-Malate <=> Fumarate + H2O (R01082, EC 4.2.1.2). Catalysed by fumarate hydratase, class I: fumA (BACI_c04790); fumarate hydratase, class II: fumC (BACI_c17660).
6) Fumarate <=> Succinate. Quinone + Succinate <=> Hydroquinone + Fumarate (R02164, EC 1.3.5.1). Catalysed by succinate dehydrogenase flavoprotein subunit: sdhA2 (BACI_c45090); succinate dehydrogenase iron-sulfur subunit: sdhB2 (BACI_c45080); succinate dehydrogenase cytochrome b subunit: sdhC (BACI_c45100).
7) Succinate => Succinyl-CoA. ATP + Succinate + CoA <=> ADP + Orthophosphate + Succinyl-CoA (R00405, EC 6.2.1.5). Catalysed by succinyl-CoA synthetase alpha subunit: sucD (BACI_c37860); succinyl-CoA synthetase beta subunit: sucC (BACI_c37870).
8) Succinyl-CoA => 2-Oxoglutarate. 2 Reduced ferredoxin + Succinyl-CoA + CO2 + 2 H+ <=> 2 Oxidized ferredoxin + 2-Oxoglutarate + CoA (R01197, EC 1.2.7.11, 1.2.7.3). Catalysed by 2-oxoglutarate/2-oxoacid ferredoxin oxidoreductase subunit alpha: porA; 2-oxoglutarate/2-oxoacid ferredoxin oxidoreductase subunit beta: porB.
9) 2-Oxoglutarate => Isocitrate. Isocitrate + NADP+ <=> 2-Oxoglutarate + CO2 + NADPH + H+ (R00267, EC 1.1.1.42). Catalysed by isocitrate dehydrogenase: citC (BACI_c45850).
10) Isocitrate => cis-Aconitate. Isocitrate <=> cis-Aconitate + H2O (R01900, EC 4.2.1.3). Catalysed by aconitate hydratase A / 2-methylisocitrate dehydratase: BACI_c35610.
11) cis-Aconitate => Citrate. Citrate <=> cis-Aconitate + H2O (R01325, EC 4.2.1.3). Catalysed by aconitate hydratase A / 2-methylisocitrate dehydratase: BACI_c35610.
12) Citrate => (3S)-Citryl-CoA. Reaction R01322. No gene is listed for this step.
13) (3S)-Citryl-CoA => Oxaloacetate + Acetyl-CoA. Reaction R00354. No gene is listed for this step.

Further reactions:
- Acetyl-CoA => Malonyl-CoA. ATP + Acetyl-CoA + HCO3- <=> ADP + Orthophosphate + Malonyl-CoA (R00742, EC 6.4.1.2). Catalysed by acetyl-CoA carboxylase, biotin carboxylase subunit: pcc (BACI_c25180), accC (BACI_c41510); acetyl-CoA carboxylase carboxyl transferase subunit alpha: accA (BACI_c45920); acetyl-CoA carboxylase carboxyl transferase subunit beta: accD (BACI_c45930); acetyl-CoA carboxylase biotin carboxyl carrier protein: accB1 (BACI_c25190), accB2 (BACI_c41520).
- (S)-Methylmalonyl-CoA => (R)-Methylmalonyl-CoA. (R)-Methylmalonyl-CoA <=> (S)-Methylmalonyl-CoA (R02765, EC 5.1.99.1). Catalysed by methylmalonyl-CoA/ethylmalonyl-CoA epimerase: BACI_c18950.
- Acetoacetyl-CoA => Acetyl-CoA. 2 Acetyl-CoA <=> CoA + Acetoacetyl-CoA (R00238, EC 2.3.1.9). Catalysed by acetyl-CoA C-acetyltransferase: BACI_c35720, thlA (BACI_c39880), atoB (BACI_c53390).
- Formate + Tetrahydrofolate => 10-Formyltetrahydrofolate. Tetrahydrofolate + Formate + ATP <=> ADP + Orthophosphate + 10-Formyltetrahydrofolate (R00943, EC 6.3.4.3). Catalysed by formate--tetrahydrofolate ligase: fhs (BACI_c20710).
- 10-Formyltetrahydrofolate => 5,10-Methenyltetrahydrofolate. 5,10-Methenyltetrahydrofolate + H2O <=> 10-Formyltetrahydrofolate + H+ (R01655, EC 3.5.4.9). Catalysed by methylenetetrahydrofolate dehydrogenase (NADP+) / methenyltetrahydrofolate cyclohydrolase: folD (BACI_c41480).
- 5,10-Methenyltetrahydrofolate => 5,10-Methylenetetrahydrofolate. 5,10-Methylenetetrahydrofolate + NADP+ <=> 5,10-Methenyltetrahydrofolate + NADPH (R01220, EC 1.5.1.5). Catalysed by methylenetetrahydrofolate dehydrogenase (NADP+) / methenyltetrahydrofolate cyclohydrolase: folD.
- Acetate => Acetyl-CoA. ATP + Acetate + CoA <=> AMP + Diphosphate + Acetyl-CoA (R00235, EC 6.2.1.1). Catalysed by acetyl-CoA synthetase: acs (BACI_c25230), acsA1 (BACI_c46410), acsA2 (BACI_c46610).

The pathway described above: Carbon fixation pathways in prokaryotes - Bacillus cereus biovar anthracis CI
KEGG pathway bal00720
Class: Metabolism > Energy metabolism

Carbon fixation is an important pathway for autotrophs living in various environments. Plants and cyanobacteria fix CO2 as organic compounds using solar energy mainly by the reductive pentose phosphate cycle (also called Calvin cycle, Calvin-Benson cycle, or Calvin-Benson-Bassham cycle). There are, at least, five additional carbon fixation pathways known to exist in autotrophic bacteria and archaea, which differ in reducing compounds, energy source, and oxygen sensitivity of enzymes. (i) The reductive citric acid cycle (Arnon-Buchanan cycle) is found in microaerophiles and anaerobes, such as green sulfur bacteria. In one complete turn of this cycle, four molecules of CO2 are fixed by the enzymes that are sensitive to oxygen, resulting in the production of one molecule of oxaloacetate, which is itself an intermediate of the cycle. (ii) The reductive acetyl-CoA pathway (Wood-Ljungdahl pathway) is found in strictly anaerobic bacteria and archaea (Proteobacteria, Planctomycetes, Spirochaetes, and Euryarchaeota), some of which are methane-forming. A bifunctional enzyme, carbon monoxide dehydrogenase/acetyl-CoA synthase, catalyzes the reactions from CO2 to CO and from CO2 to a methyl group, and then to generate acetyl-CoA. (iii) The 3-hydroxypropionate bicycle is found in some green non-sulphur bacteria of the family Chloroflexaceae. In one complete turn of this bicycle, three molecules of bicarbonate are converted into one molecule of pyruvate. In addition, this bicycle provides the secondary benefit of useful intermediates for biosynthesis: acetyl-CoA, glyoxylate, and succinyl-CoA. (iv) The hydroxypropionate-hydroxybutyrate cycle is found in aerobic Crenarchaeota, Acidianus, Metallosphaera, and Sulfolobales. Some of the intermediates and the carboxylation reactions are the same as in the 3-hydroxypropionate bicycle. One complete turn of this cycle generates two molecules of acetyl-CoA, one of which is reutilized in the the cycle and the other is removed for cell material biosynthesis. (v) The dicarboxylate-hydroxybutyrate cycle was named after its intermediates: succinate (a kind of dicarboxylate) and hydroxybutyrate. This cycle has been found only in Ignicoccus hospitals, a strictly anaerobic hyperthermophilic archaea. Recent genome study suggests that this cycle may exist in Desulfurococcales (to which Ignicoccus belongs) and Thermoproteales (a taxon close to the origin of archaea). The first half of the cycle, from acetyl-CoA to succinate-CoA, corresponds to the reductive citric acid cycle and the latter half of the cycle, from succinate-CoA to two molecules of acetyl-CoA, corresponds to the hydroxypropionate-hydroxybutyrate cycle.

Modules complete in this genome:
- Phosphate acetyltransferase-acetate kinase pathway, acetyl-CoA => acetate (M00579)
